EMBL GEMs bacterium 336 3: Valine, leucine and isoleucine degradation
Organism: bacterium 336 3
4 reactions and 2 genes.
The model file names no subsystems; reactions are grouped by the subsystem or pathway that their identifiers have in BiGG, VMH, KEGG or MetaCyc, so a group may be only a fragment of its pathway.

1. 3-hydroxyacyl-CoA dehydratase (3-hydroxyisobutyryl-CoA) (mitochondria) (ECOAH12), EC 4.2.1.17
   H2O + 2-Methylprop-2-enoyl-CoA => (S)-3-Hydroxyisobutyryl-CoA  (cytosol)

2. 2 Methylprop 2 enoyl CoA  2 Methylbut 2 enoyl CoA (ECOAH9ir), EC 4.2.1.17
   H2O + Trans-2-Methylbut-2-enoyl-CoA <=> (S)-3-Hydroxy-2-methylbutyryl-CoA  (cytosol)

3. 3 hydroxyacyl CoA dehydrogenase  2 Methylacetoacetyl CoA (HACD9), EC 1.1.1.35
   NAD+ + (S)-3-Hydroxy-2-methylbutyryl-CoA <=> H+ + NADH + 2-Methyl-3-acetoacetyl-CoA  (cytosol)
   Genes: WP_054036182.1

4. 2-Methylacetyl-CoA thiolase (MACCOAT), EC 2.3.1.9
   CoA + 2-Methyl-3-acetoacetyl-CoA => Acetyl-CoA + Propanoyl-CoA  (cytosol)
   Genes: WP_054036180.1

Genes: WP_054036182.1, WP_054036180.1